Organism: Ananas comosus
Source: MapMan bin assignment (PLAZA 5.0)

Subgroup 1 (1):
- Aco011956

Subgroup 2 (1):
Aco013444

Subgroup 3 (1):
- Aco005993

Subgroup 4 (1):
Aco023699

Subgroup 5 (1):
LOC109713187

Subgroup 6 (1):
- Aco000039

Subgroup 7 (1):
Aco006379

MapMan bin: Vesicle trafficking > post-Golgi trafficking > vesicle tethering > Golgin-mediated tethering
Identifier: 22.3.4.10
Parent bin: Vesicle trafficking > post-Golgi trafficking > vesicle tethering
Child terms with annotated genes: Vesicle trafficking > post-Golgi trafficking > vesicle tethering > Golgin-mediated tethering > golgin (GRIP) (1); Vesicle trafficking > post-Golgi trafficking > vesicle tethering > Golgin-mediated tethering > golgin (CASP) (1); Vesicle trafficking > post-Golgi trafficking > vesicle tethering > Golgin-mediated tethering > golgin (GC1) (1); Vesicle trafficking > post-Golgi trafficking > vesicle tethering > Golgin-mediated tethering > golgin (GC2) (1); Vesicle trafficking > post-Golgi trafficking > vesicle tethering > Golgin-mediated tethering > golgin (GC3/GC4) (1); Vesicle trafficking > post-Golgi trafficking > vesicle tethering > Golgin-mediated tethering > golgin (GC5/TMF) (1); Vesicle trafficking > post-Golgi trafficking > vesicle tethering > Golgin-mediated tethering > golgin (GC6) (1)
